Organism: Takifugu flavidus. Proteins placed by automatic annotation (unreviewed entries).

Sub-pathway: (R)-mevalonate from acetyl-CoA
Step 2 of 3: hydroxymethylglutaryl-CoA synthase (EC 2.3.3.10). Genes: D4764_20G0008700 (A0A5C6NJB6)
  acetoacetyl-CoA + acetyl-CoA + H2O = (3S)-3-hydroxy-3-methylglutaryl-CoA + CoA + H(+) [RHEA:10188]
Step 3 of 3: hydroxymethylglutaryl-CoA reductase (NADPH) (EC 1.1.1.34). Genes: D4764_05G0012030 (A0A5C6N1K0), D4764_20G0003110 (A0A5C6NI29)
  (R)-mevalonate + 2 NADP(+) + CoA = (3S)-3-hydroxy-3-methylglutaryl-CoA + 2 NADPH + 2 H(+) [RHEA:15989]

Pathway: (R)-mevalonate biosynthesis (metabolic intermediate biosynthesis) in Takifugu flavidus.
